3,4-dihydroxybenzoate biosynthesis in Paracoccus aestuariivivens

Class: Aromatic compound metabolism. Proteins placed by automatic annotation (unreviewed entries).

Sub-pathway: 3,4-dihydroxybenzoate from 3-dehydroquinate
Step 2 of 2: 3-dehydroshikimate dehydratase (EC 4.2.1.118). Genes: GL286_00875 (A0A6L6J6E8)
  3-dehydroshikimate = 3,4-dihydroxybenzoate + H2O [RHEA:24848]
